Organism: Folsomia candida. Proteins placed by automatic annotation (unreviewed entries).

Sub-pathway: CDP-diacylglycerol from sn-glycerol 3-phosphate
Step 3 of 3: phosphatidate cytidylyltransferase (EC 2.7.7.41). Genes: Fcan01_19532 (A0A226DKU5)
  a 1,2-diacyl-sn-glycero-3-phosphate + CTP + H(+) = a CDP-1,2-diacyl-sn-glycerol + diphosphate [RHEA:16229]

Pathway: CDP-diacylglycerol biosynthesis (phospholipid metabolism) in Folsomia candida.
